Gut microbiome atlas model msp_1062: Starch and sucrose metabolism
Organism: unclassified Oscillibacter (metagenomic species pangenome msp_1062)
11 reactions.
The model file names no subsystems; reactions are grouped by the subsystem or pathway that their identifiers have in BiGG, VMH, KEGG or MetaCyc, so a group may be only a fragment of its pathway.

1. beta-D-Glucoside glucohydrolase (rxn00020), EC 3.2.1.21
   H2O + CELB -> 2 beta-D-Glucose  (cytosol)

2. 1,4-beta-D-Glucan glucohydrolase (rxn00222), EC 3.2.1.74, 3.2.1.21
   H2O + CELB -> 2 D-Glucose  (cytosol)

3. Amylomaltase (maltotriose) (rxn08126), EC 2.4.1.25
   Maltose + Amylotriose <-> D-Glucose + Maltotetraose  (cytosol)

4. Amylomaltase (maltotetraose) (rxn08127), EC 2.4.1.25
   Maltose + Maltotetraose <-> D-Glucose + Maltopentaose  (cytosol)

5. Amylomaltase (maltopentaose) (rxn08128), EC 2.4.1.25
   Maltose + Maltopentaose <-> D-Glucose + Maltohexaose  (cytosol)

6. beta-D-Glucose 1-phosphate 1,6-phosphomutase (rxn01967), EC 5.4.2.6
   beta-D-Glucose 1-phosphate <-> beta-D-Glucose 6-phosphate  (cytosol)

7. 1,4-alpha-D-Glucan:orthophosphate alpha-D-glucosyltransferase (rxn06096), EC 2.4.1.1
   Phosphate + H+ + Starch <-> Glucose-1-phosphate + Amylose  (cytosol)

8. ATP:alpha-D-glucose-1-phosphate adenyltransferase (rxn00695), EC 2.7.7.27
   ATP + Glucose-1-phosphate <-> PPi + ADPglucose  (cytosol)

9. D-Glucoside glucohydrolase (rxn06403), EC 3.2.1.21
   H2O + D-Glucoside -> D-Glucose + ROH  (cytosol)

10. 1,4-alpha-D-Glucan maltohydrolase (rxn06097), EC 3.2.1.2
   Starch -> 4 D-Glucose + Maltose  (cytosol)

11. alpha-D-Glucoside glucohydrolase (rxn00022), EC 3.2.1.20
   H2O + Maltose -> 2 D-Glucose  (cytosol)